Pathway: Teichoic acid biosynthesis - Mycolicibacterium aichiense
KEGG pathway maic00552
Organism: Mycolicibacterium aichiense (Prokaryotes > Bacteria > Actinomycetota > Mycolicibacterium)
Projected from a reference pathway through KEGG orthologs, so not all of it need apply to this organism.
Class: Metabolism > Glycan biosynthesis and metabolism

Reactions
  di-trans,poly-cis-Undecaprenyl diphosphate => di-trans,poly-cis-Undecaprenyl phosphate. di-trans,poly-cis-Undecaprenyl diphosphate + H2O <=> di-trans,poly-cis-Undecaprenyl phosphate + Orthophosphate (R05627, EC 3.6.1.27). Catalysed by undecaprenyl-diphosphatase: uppP (MAIC_32540).
  UDP-N-acetyl-D-glucosamine + di-trans,poly-cis-Undecaprenyl phosphate => N-Acetyl-alpha-D-glucosaminyl-diphospho-ditrans,octacis-undecaprenol. UDP-N-acetyl-D-glucosamine + di-trans,poly-cis-Undecaprenyl phosphate <=> N-Acetyl-alpha-D-glucosaminyl-diphospho-ditrans,octacis-undecaprenol + UMP (R12859, EC 2.7.8.33). Catalysed by UDP-GlcNAc:undecaprenyl-phosphate/decaprenyl-phosphate GlcNAc-1-phosphate transferase: wecA (MAIC_39400).
